Organism: Micromonas commoda
Source: MapMan bin assignment (PLAZA 5.0)

Scaffold component (1):
MCO09G679

Component OHP1 (1):
MCO09G323

Component OHP2 (1):
MCO05G699

MapMan bin: Photosynthesis > photophosphorylation > photosystem II > assembly > HCF244-OHP assembly factor complex
Identifier: 1.1.1.3.7
Parent bin: Photosynthesis > photophosphorylation > photosystem II > assembly
Child terms with annotated genes: Photosynthesis > photophosphorylation > photosystem II > assembly > HCF244-OHP assembly factor complex > scaffold component HCF244 (1); Photosynthesis > photophosphorylation > photosystem II > assembly > HCF244-OHP assembly factor complex > component OHP1 (1); Photosynthesis > photophosphorylation > photosystem II > assembly > HCF244-OHP assembly factor complex > component OHP2 (1)
